Organism: Magnetovibrio blakemorei. Proteins placed by automatic annotation (unreviewed entries).

Member: 6-carboxytetrahydropterin synthase (EC 4.1.2.50). Genes: BEN30_01830 (A0A1E5QC14)
  7,8-dihydroneopterin 3'-triphosphate + H2O = 6-carboxy-5,6,7,8-tetrahydropterin + triphosphate + acetaldehyde + 2 H(+) [RHEA:27966]
Member: 7-carboxy-7-deazaguanine synthase (EC 4.3.99.3). Genes: queE (BEN30_01835, A0A1E5QC00)
  6-carboxy-5,6,7,8-tetrahydropterin + H(+) = 7-carboxy-7-carbaguanine + NH4(+) [RHEA:27974]
Member: 7-cyano-7-deazaguanine synthase (EC 6.3.4.20). Genes: queC (BEN30_01840, A0A1E5QC40)
  7-carboxy-7-carbaguanine + NH4(+) + 2 ATP = 7-cyano-7-carbaguanine + 2 AMP + 2 diphosphate + 2 H(+) [RHEA:27982]

Pathway: 7-cyano-7-deazaguanine biosynthesis (purine metabolism) in Magnetovibrio blakemorei.
